One subsystem of Aeromonas_bestiarum_S11_bc11_testmultiplegenomes (TheMEMOLab/SalmonMicrobialGenomeAtlas_SMGA), a genome-scale metabolic model of Aeromonas bestiarum: 20 reactions and 41 genes.
The model file names no subsystems; reactions are grouped by the subsystem or pathway that their identifiers have in BiGG, VMH, KEGG or MetaCyc, so a group may be only a fragment of its pathway.

- 2 ATP + H2O + CO2 + Ammonium -> 3 H+ + 2 ADP + Phosphate + Carbamoyl phosphate in the cytosol. Carbon dioxide ammonia ligase ADP forming carbamate phosphorylating (EC 6.3.4.16, 6.3.4.16-), encoded by Aeromonas_bestiarum_S11_bc11__testmultiplegenomes.RAST.CDS.1186.
- H2O + NAD+ + L-Alanine <-> H+ + Pyruvate + Ammonium + NADH in the cytosol. L Alanine NAD plus oxidoreductase deaminating (EC 1.4.1.1), encoded by Aeromonas_bestiarum_S11_bc11__testmultiplegenomes.RAST.CDS.2877 or Aeromonas_bestiarum_S11_bc11__testmultiplegenomes.RAST.CDS.203.
- 2-Oxoglutarate + L-Alanine <-> Pyruvate + L-Glutamate in the cytosol. L Alanine 2 oxoglutarate aminotransferase (EC 2.6.1.2), encoded by Aeromonas_bestiarum_S11_bc11__testmultiplegenomes.RAST.CDS.2966.
- NADP+ + 2 L-Glutamate <-> H+ + NADPH + 2-Oxoglutarate + L-Glutamine in the cytosol. L Glutamate NADP plus oxidoreductase transaminating (EC 1.4.1.13), encoded by Aeromonas_bestiarum_S11_bc11__testmultiplegenomes.RAST.CDS.2036 and (Aeromonas_bestiarum_S11_bc11__testmultiplegenomes.RAST.CDS.239 or Aeromonas_bestiarum_S11_bc11__testmultiplegenomes.RAST.CDS.317 or Aeromonas_bestiarum_S11_bc11__testmultiplegenomes.RAST.CDS.3330 or Aeromonas_bestiarum_S11_bc11__testmultiplegenomes.RAST.CDS.545 or Aeromonas_bestiarum_S11_bc11__testmultiplegenomes.RAST.CDS.3104 or Aeromonas_bestiarum_S11_bc11__testmultiplegenomes.RAST.CDS.531 or Aeromonas_bestiarum_S11_bc11__testmultiplegenomes.RAST.CDS.238 or Aeromonas_bestiarum_S11_bc11__testmultiplegenomes.RAST.CDS.544 or Aeromonas_bestiarum_S11_bc11__testmultiplegenomes.RAST.CDS.12 or Aeromonas_bestiarum_S11_bc11__testmultiplegenomes.RAST.CDS.2037).
- H2O + NAD+ + L-Glutamate <-> H+ + Ammonium + NADH + 2-Oxoglutarate in the cytosol. L glutamate NAD plus oxidoreductase deaminating (EC 1.4.1.2, 1.4.1.3, 1.4.1.4), encoded by Aeromonas_bestiarum_S11_bc11__testmultiplegenomes.RAST.CDS.2490.
- H2O + NADP+ + L-Glutamate <-> H+ + Ammonium + NADPH + 2-Oxoglutarate in the cytosol. L Glutamate NADP plus oxidoreductase deaminating (EC 1.4.1.3, 1.4.1.4), encoded by (Aeromonas_bestiarum_S11_bc11__testmultiplegenomes.RAST.CDS.531 or Aeromonas_bestiarum_S11_bc11__testmultiplegenomes.RAST.CDS.238 or Aeromonas_bestiarum_S11_bc11__testmultiplegenomes.RAST.CDS.544 or Aeromonas_bestiarum_S11_bc11__testmultiplegenomes.RAST.CDS.2037 or Aeromonas_bestiarum_S11_bc11__testmultiplegenomes.RAST.CDS.12 or Aeromonas_bestiarum_S11_bc11__testmultiplegenomes.RAST.CDS.317 or Aeromonas_bestiarum_S11_bc11__testmultiplegenomes.RAST.CDS.239 or Aeromonas_bestiarum_S11_bc11__testmultiplegenomes.RAST.CDS.545 or Aeromonas_bestiarum_S11_bc11__testmultiplegenomes.RAST.CDS.3104 or Aeromonas_bestiarum_S11_bc11__testmultiplegenomes.RAST.CDS.3330) or Aeromonas_bestiarum_S11_bc11__testmultiplegenomes.RAST.CDS.2036 or Aeromonas_bestiarum_S11_bc11__testmultiplegenomes.RAST.CDS.3195.
- 2-Oxoglutarate + L-Aspartate <-> L-Glutamate + Oxaloacetate in the cytosol. L Aspartate 2 oxoglutarate aminotransferase (EC 2.6.1.1), encoded by Aeromonas_bestiarum_S11_bc11__testmultiplegenomes.RAST.CDS.4022 or Aeromonas_bestiarum_S11_bc11__testmultiplegenomes.RAST.CDS.982 or (Aeromonas_bestiarum_S11_bc11__testmultiplegenomes.RAST.CDS.4124 or Aeromonas_bestiarum_S11_bc11__testmultiplegenomes.RAST.CDS.4295 or Aeromonas_bestiarum_S11_bc11__testmultiplegenomes.RAST.CDS.1946).
- ATP + Ammonium + L-Glutamate -> H+ + ADP + Phosphate + L-Glutamine in the cytosol. L Glutamate ammonia ligase ADP forming (EC 6.3.1.2), encoded by Aeromonas_bestiarum_S11_bc11__testmultiplegenomes.RAST.CDS.174 or Aeromonas_bestiarum_S11_bc11__testmultiplegenomes.RAST.CDS.553.
- H2O + L-Glutamine -> Ammonium + L-Glutamate in the cytosol. L Glutamine amidohydrolase (EC 3.5.1.2, 3.5.1.38, 6.3.5.4), encoded by Aeromonas_bestiarum_S11_bc11__testmultiplegenomes.RAST.CDS.4017 or Aeromonas_bestiarum_S11_bc11__testmultiplegenomes.RAST.CDS.2013 or Aeromonas_bestiarum_S11_bc11__testmultiplegenomes.RAST.CDS.1060 or Aeromonas_bestiarum_S11_bc11__testmultiplegenomes.RAST.CDS.2012.
- H+ + L-Glutamate -> CO2 + 4-Aminobutanoate in the cytosol. L glutamate 1 carboxy lyase 4 aminobutanoate forming (EC 4.1.1.15), encoded by Aeromonas_bestiarum_S11_bc11__testmultiplegenomes.RAST.CDS.4032.
- 2 H2O + NADP+ + 1-Pyrroline-5-carboxylate <-> H+ + NADPH + L-Glutamate in the cytosol. S 1 pyrroline 5 carboxylate NADP plus oxidoreductase (EC 1.5.1.12), encoded by Aeromonas_bestiarum_S11_bc11__testmultiplegenomes.RAST.CDS.1141.
- L-Glutamine + D-Fructose 6-phosphate <-> L-Glutamate + D-Glucosamine 6-phosphate in the cytosol. L glutamine D fructose 6 phosphate isomerase deaminating (EC 2.6.1.16), encoded by Aeromonas_bestiarum_S11_bc11__testmultiplegenomes.RAST.CDS.372.
- ATP + H2O + L-Glutamine + L-Aspartate -> 2 H+ + Diphosphate + AMP + L-Glutamate + L-Asparagine in the cytosol. L aspartate L glutamine amido ligase AMP forming (EC 6.3.5.4), encoded by Aeromonas_bestiarum_S11_bc11__testmultiplegenomes.RAST.CDS.3000.
- H2O + L-Asparagine -> Ammonium + L-Aspartate in the cytosol. L Asparagine amidohydrolase (EC 3.5.1.1, 3.5.1.38), encoded by Aeromonas_bestiarum_S11_bc11__testmultiplegenomes.RAST.CDS.3913 or Aeromonas_bestiarum_S11_bc11__testmultiplegenomes.RAST.CDS.4353.
- H2O + O2 + L-Aspartate -> Hydrogen peroxide + Ammonium + Oxaloacetate in the cytosol. L Aspartic acid oxygen oxidoreductase deaminating (EC 1.4.3.16, 1.4.3.2), encoded by Aeromonas_bestiarum_S11_bc11__testmultiplegenomes.RAST.CDS.1159.
- ATP + Ammonium + L-Aspartate -> 2 H+ + Diphosphate + AMP + L-Asparagine in the cytosol. L aspartate ammonia ligase AMP forming (EC 6.3.1.1, 6.3.5.4), encoded by Aeromonas_bestiarum_S11_bc11__testmultiplegenomes.RAST.CDS.627.
- L-Aspartate <-> Ammonium + Fumarate in the cytosol. L Aspartate ammonia lyase (EC 3.5.1.38, 4.3.1.1), encoded by Aeromonas_bestiarum_S11_bc11__testmultiplegenomes.RAST.CDS.1223 or Aeromonas_bestiarum_S11_bc11__testmultiplegenomes.RAST.CDS.1224.
- N(omega)-(L-Arginino)succinate <-> Fumarate + L-Arginine in the cytosol. 2 Nomega L argininosuccinate arginine lyase fumarate forming (EC 4.3.2.1), encoded by Aeromonas_bestiarum_S11_bc11__testmultiplegenomes.RAST.CDS.952.
- ATP + L-Aspartate + L-Citrulline -> 2 H+ + Diphosphate + AMP + N(omega)-(L-Arginino)succinate in the cytosol. L Citrulline L aspartate ligase AMP forming (EC 6.3.4.5), encoded by Aeromonas_bestiarum_S11_bc11__testmultiplegenomes.RAST.CDS.951.
- H2O + NADP+ + Succinic semialdehyde -> 2 H+ + NADPH + Succinate in the cytosol. Succinate semialdehyde NADP plus oxidoreductase (EC 1.2.1.16, 1.2.1.79), encoded by Aeromonas_bestiarum_S11_bc11__testmultiplegenomes.RAST.CDS.1714.

Genes: Aeromonas_bestiarum_S11_bc11__testmultiplegenomes.RAST.CDS.2036, Aeromonas_bestiarum_S11_bc11__testmultiplegenomes.RAST.CDS.239, Aeromonas_bestiarum_S11_bc11__testmultiplegenomes.RAST.CDS.317, Aeromonas_bestiarum_S11_bc11__testmultiplegenomes.RAST.CDS.3330, Aeromonas_bestiarum_S11_bc11__testmultiplegenomes.RAST.CDS.545, Aeromonas_bestiarum_S11_bc11__testmultiplegenomes.RAST.CDS.3104, Aeromonas_bestiarum_S11_bc11__testmultiplegenomes.RAST.CDS.531, Aeromonas_bestiarum_S11_bc11__testmultiplegenomes.RAST.CDS.238, Aeromonas_bestiarum_S11_bc11__testmultiplegenomes.RAST.CDS.544, Aeromonas_bestiarum_S11_bc11__testmultiplegenomes.RAST.CDS.12, Aeromonas_bestiarum_S11_bc11__testmultiplegenomes.RAST.CDS.2037, Aeromonas_bestiarum_S11_bc11__testmultiplegenomes.RAST.CDS.1186, Aeromonas_bestiarum_S11_bc11__testmultiplegenomes.RAST.CDS.2490, Aeromonas_bestiarum_S11_bc11__testmultiplegenomes.RAST.CDS.3195, Aeromonas_bestiarum_S11_bc11__testmultiplegenomes.RAST.CDS.174, Aeromonas_bestiarum_S11_bc11__testmultiplegenomes.RAST.CDS.553, Aeromonas_bestiarum_S11_bc11__testmultiplegenomes.RAST.CDS.4017, Aeromonas_bestiarum_S11_bc11__testmultiplegenomes.RAST.CDS.2013, Aeromonas_bestiarum_S11_bc11__testmultiplegenomes.RAST.CDS.1060, Aeromonas_bestiarum_S11_bc11__testmultiplegenomes.RAST.CDS.2012, Aeromonas_bestiarum_S11_bc11__testmultiplegenomes.RAST.CDS.2966, Aeromonas_bestiarum_S11_bc11__testmultiplegenomes.RAST.CDS.4032, Aeromonas_bestiarum_S11_bc11__testmultiplegenomes.RAST.CDS.4022, Aeromonas_bestiarum_S11_bc11__testmultiplegenomes.RAST.CDS.982, Aeromonas_bestiarum_S11_bc11__testmultiplegenomes.RAST.CDS.4124, Aeromonas_bestiarum_S11_bc11__testmultiplegenomes.RAST.CDS.4295, Aeromonas_bestiarum_S11_bc11__testmultiplegenomes.RAST.CDS.1946, Aeromonas_bestiarum_S11_bc11__testmultiplegenomes.RAST.CDS.1159, Aeromonas_bestiarum_S11_bc11__testmultiplegenomes.RAST.CDS.2877, Aeromonas_bestiarum_S11_bc11__testmultiplegenomes.RAST.CDS.203, Aeromonas_bestiarum_S11_bc11__testmultiplegenomes.RAST.CDS.627, Aeromonas_bestiarum_S11_bc11__testmultiplegenomes.RAST.CDS.3913, Aeromonas_bestiarum_S11_bc11__testmultiplegenomes.RAST.CDS.4353, Aeromonas_bestiarum_S11_bc11__testmultiplegenomes.RAST.CDS.1223, Aeromonas_bestiarum_S11_bc11__testmultiplegenomes.RAST.CDS.1224, Aeromonas_bestiarum_S11_bc11__testmultiplegenomes.RAST.CDS.3000, Aeromonas_bestiarum_S11_bc11__testmultiplegenomes.RAST.CDS.1141, Aeromonas_bestiarum_S11_bc11__testmultiplegenomes.RAST.CDS.1714, Aeromonas_bestiarum_S11_bc11__testmultiplegenomes.RAST.CDS.372, Aeromonas_bestiarum_S11_bc11__testmultiplegenomes.RAST.CDS.952, Aeromonas_bestiarum_S11_bc11__testmultiplegenomes.RAST.CDS.951

Subsystem: Alanine, aspartate and glutamate metabolism